Nucleotide Salvage Pathway in Flavobacterium branchiophilum FL 15
Subsystem of EMBL GEMs Flavobacterium branchiophilum FL 15, a genome-scale metabolic model of Flavobacterium branchiophilum FL 15. It holds 80 reactions and 33 genes.
The model file names no subsystems; reactions are grouped by the subsystem or pathway that their identifiers have in BiGG, VMH, KEGG or MetaCyc, so a group may be only a fragment of its pathway.

reaction | equation | compartment | EC | gene rule | PMID
ADK1: Adenylate kinase | AMP + ATP ⇌ 2 ADP | cytosol | 2.7.4.3 | WP_014083561.1 | -
ADK3: Adentylate kinase (GTP) | AMP + GTP ⇌ ADP + GDP | cytosol | 2.7.4.4 | WP_014083561.1 or WP_014085405.1 | -
AP4AS: Ap4A synthetase | 2 ATP + H+ → P1,P4-Bis(5'-adenosyl) tetraphosphate + Diphosphate | cytosol | 2.7.7 | WP_014082965.1 | -
AP4AH: Ap4A hydrolase | P1,P4-Bis(5'-adenosyl) tetraphosphate + H2O → 2 ADP + 2 H+ | cytosol | 3.6.1.41 | - | -
ATPHs: ATP amine hydrolysis (spontaneous) | ATP + H+ + H2O → ITP + Ammonium | cytosol | 3.5.4.18 | none (spontaneous) | -
ADK4: Adentylate kinase (ITP) | AMP + ITP ⇌ ADP + IDP | cytosol | - | WP_014083561.1 | -
NTP10: Nucleoside-triphosphatase (ITP) | H2O + ITP → H+ + IDP + Phosphate | cytosol | 3.6.1.5 | WP_014085080.1 | -
NTPP9: Nucleoside triphosphate pyrophosphorylase (itp) | H2O + ITP → H+ + IMP + Diphosphate | cytosol | 3.6.1.8 | WP_044032491.1 or WP_044032505.1 | -
NTD11: 5'-nucleotidase (IMP) | H2O + IMP → Inosine + Phosphate | cytosol | 3.1.3.5 | WP_014084378.1 or WP_014084723.1 | -
PUNP5: Purine-nucleoside phosphorylase (Inosine) | Inosine + Phosphate ⇌ Hypoxanthine + Alpha-D-Ribose 1-phosphate | cytosol | 2.4.2.15 | WP_014084165.1 | -
PUNP6: Purine-nucleoside phosphorylase (Deoxyinosine) | Deoxyinosine + Phosphate ⇌ 2-Deoxy-D-ribose 1-phosphate + Hypoxanthine | cytosol | 2.4.2.4 | WP_014084165.1 | -
PUNP2: Purine-nucleoside phosphorylase (Deoxyadenosine) | Deoxyadenosine + Phosphate ⇌ 2-Deoxy-D-ribose 1-phosphate + Adenine | cytosol | 2.4.2.1 | WP_014084165.1 | -
PUNP4: Purine-nucleoside phosphorylase (Deoxyguanosine) | Deoxyguanosine + Phosphate ⇌ 2-Deoxy-D-ribose 1-phosphate + Guanine | cytosol | 2.4.2.4 | WP_014084165.1 | -
TMDPP: Thymidine phosphorylase | Phosphate + Thymidine ⇌ 2-Deoxy-D-ribose 1-phosphate + Thymine | cytosol | 2.4.2.4 | - | -
PUNP3: Purine-nucleoside phosphorylase (Guanosine) | Guanosine + Phosphate ⇌ Guanine + Alpha-D-Ribose 1-phosphate | cytosol | 2.4.2.15 | WP_014084165.1 | -
PUNP1: Purine-nucleoside phosphorylase (Adenosine) | Adenosine + Phosphate ⇌ Adenine + Alpha-D-Ribose 1-phosphate | cytosol | 2.4.2.1 | WP_014084165.1 | -
PUNP7: Purine-nucleoside phosphorylase (Xanthosine) | Phosphate + Xanthosine ⇌ Alpha-D-Ribose 1-phosphate + Xanthine | cytosol | 2.4.2.1 | WP_014084165.1 | -
CSND: Cytosine deaminase | Cytosine + H+ + H2O → Ammonium + Uracil | cytosol | 3.5.4.1 | WP_014084787.1 | -
UPPRT: Uracil phosphoribosyltransferase | 5-Phospho-alpha-D-ribose 1-diphosphate + Uracil → Diphosphate + UMP | cytosol | 2.4.2.9 | WP_014082886.1 or WP_014084616.1 or WP_014084648.1 | -
NTD2: 5'-nucleotidase (UMP) | H2O + UMP → Phosphate + Uridine | cytosol | 3.1.3.5 | WP_014084378.1 or WP_014084379.1 or WP_014084723.1 or WP_014084935.1 | -
URIK1: Uridine kinase  ATPUridine | ATP + Uridine → ADP + H+ + UMP | cytosol | 2.7.1.48 | WP_014083346.1 | -
UMPK: UMP kinase | ATP + UMP ⇌ ADP + UDP | cytosol | 2.7.4.4 | WP_014082912.1 or WP_014084343.1 or WP_014085374.1 | -
URIK2: Uridine kinase (GTP:Uridine) | GTP + Uridine → GDP + H+ + UMP | cytosol | 2.7.1.48 | WP_014083346.1 | -
CYTK1: Cytidylate kinase (CMP) | ATP + CMP ⇌ ADP + CDP | cytosol | 2.7.4.25 | WP_014082912.1 or WP_014084343.1 or WP_014085374.1 | -
NDPK3: Nucleoside-diphosphate kinase (ATP:CDP) | ATP + CDP ⇌ ADP + CTP | cytosol | 2.7.4.6 | WP_014084668.1 | -
NTP5: Nucleoside-triphosphatase (CTP) | CTP + H2O → CDP + H+ + Phosphate | cytosol | 3.6.1.5 | WP_014085080.1 | -
PYK4: Pyruvate kinase(4) | CDP + H+ + Phosphoenolpyruvate → CTP + Pyruvate | cytosol | 2.7.1.40 | WP_014082860.1 | -
NTPP4: Nucleoside triphosphate pyrophosphorylase (ctp) | CTP + H2O → CMP + H+ + Diphosphate | cytosol | 3.6.1.8 | WP_044032505.1 | -
RNDR3: Ribonucleoside-diphosphate reductase (CDP) | CDP + Reduced thioredoxin → DCDP + H2O + Oxidized thioredoxin | cytosol | 1.17.4.1 | WP_014083502.1 or (WP_014083191.1 and WP_014083193.1) | -
CYTK2: Cytidylate kinase (dCMP) | ATP + DCMP ⇌ ADP + DCDP | cytosol | 2.7.4.25 | WP_014084343.1 or WP_014085374.1 | -
NDPK7: Nucleoside-diphosphate kinase (ATP:dCDP) | ATP + DCDP ⇌ ADP + DCTP | cytosol | 2.7.4.6 | WP_014084668.1 | -
NTPP3: Nucleoside triphosphate pyrophosphorylase (dctp) | DCTP + H2O → DCMP + H+ + Diphosphate | cytosol | 3.6.1.65 | WP_044032505.1 | -
NTD3: 5'-nucleotidase (dCMP) | DCMP + H2O → Deoxycytidine + Phosphate | cytosol | 3.1.3.89 | WP_014084379.1 or WP_014084723.1 | -
DCYTD: Deoxycytidine deaminase | Deoxycytidine + H+ + H2O → Deoxyuridine + Ammonium | cytosol | 3.5.4.5 | WP_014083671.1 | -
DURIK1: Deoxyuridine kinase (ATP:Deoxyuridine) | ATP + Deoxyuridine → ADP + DUMP + H+ | cytosol | 2.7.1.21 | WP_014082672.1 | -
NTD1: 5'-nucleotidase (dUMP) | DUMP + H2O → Deoxyuridine + Phosphate | cytosol | 3.1.3.89 | WP_014084379.1 or WP_014084723.1 or WP_014084935.1 | -
TMDS: Thymidylate synthase | DUMP + 5,10-Methylenetetrahydrofolate → 7,8-Dihydrofolate + DTMP | cytosol | 2.1.1.45 | WP_014084730.1 | -
DTMPK: DTMP kinase | ATP + DTMP ⇌ ADP + DTDP | cytosol | 2.7.4.9 | - | -
NDPK4: Nucleoside-diphosphate kinase (ATP:dTDP) | ATP + DTDP ⇌ ADP + DTTP | cytosol | 2.7.4.6 | WP_014084668.1 | -
NTPP7: Nucleoside triphosphate pyrophosphorylase (dttp) | DTTP + H2O → DTMP + H+ + Diphosphate | cytosol | 3.6.1.19 | WP_044032505.1 | -
NTD5: 5'-nucleotidase (dTMP) | DTMP + H2O → Phosphate + Thymidine | cytosol | 3.1.3.89 | WP_014084379.1 or WP_014084723.1 or WP_014084935.1 | -
TMDK1: Thymidine kinase (ATP:thymidine) | ATP + Thymidine → ADP + DTMP + H+ | cytosol | 2.7.1.21 | WP_014082672.1 | -
URIDK2r: Uridylate kinase (dUMP) | ATP + DUMP ⇌ ADP + DUDP | cytosol | 2.7.4.9 | WP_014084343.1 or WP_014085374.1 | -
NDPK6: Nucleoside-diphosphate kinase (ATP:dUDP) | ATP + DUDP ⇌ ADP + DUTP | cytosol | 2.7.4.6 | WP_014084668.1 | -
DUTPDP: DUTP diphosphatase | DUTP + H2O → DUMP + H+ + Diphosphate | cytosol | 3.6.1.23 | WP_014084340.1 | -
GTPHs: GTP amine hydrolysis (spontaneous) | GTP + H+ + H2O → Ammonium + XTP | cytosol | - | none (spontaneous) | -
NTPP11: Nucleoside triphosphate pyrophosphorylase (xtp) | H2O + XTP → H+ + Diphosphate + Xanthosine 5'-phosphate | cytosol | 3.6.1.66 | WP_044032491.1 | -
NTD10: 5'-nucleotidase (XMP) | H2O + Xanthosine 5'-phosphate → Phosphate + Xanthosine | cytosol | 3.1.3.5 | WP_014084378.1 or WP_014084379.1 or WP_014084723.1 | -
NDPK1: Nucleoside-diphosphate kinase (ATP:GDP) | ATP + GDP ⇌ ADP + GTP | cytosol | 2.7.4.6 | WP_014084668.1 | -
NDPK2: Nucleoside-diphosphate kinase (ATP:UDP) | ATP + UDP ⇌ ADP + UTP | cytosol | 2.7.4.6 | WP_014084668.1 | -
NTPP8: Nucleoside triphosphate pyrophosphorylase (utp) | H2O + UTP → H+ + Diphosphate + UMP | cytosol | 3.6.1.8 | WP_044032505.1 | -
NNATr: Nicotinate-nucleotide adenylyltransferase | ATP + H+ + Nicotinate D-ribonucleotide ⇌ Deamino-NAD+ + Diphosphate | cytosol | 2.7.7.18 | WP_014082815.1 | -
NTD4: 5'-nucleotidase (CMP) | CMP + H2O → Cytidine + Phosphate | cytosol | 3.1.3.91 | WP_014084378.1 or WP_014084379.1 or WP_014084723.1 | -
CYTD: Cytidine deaminase | Cytidine + H+ + H2O → Ammonium + Uridine | cytosol | 3.5.4.5 | WP_014083671.1 | -
CYTDK1: ATP:cytidine 5'-phosphotransferase | ATP + Cytidine → ADP + CMP + H+ | cytosol | 2.7.1.48 | WP_014083346.1 | -
CYTDK2: Cytidine kinase (GTP) | Cytidine + GTP → CMP + GDP + H+ | cytosol | 2.7.1.48 | WP_014083346.1 | -
NTD7: 5'-nucleotidase (AMP) | AMP + H2O → Adenosine + Phosphate | cytosol | 3.1.3.5 | WP_014084378.1 or WP_014084379.1 or WP_014084723.1 | -
ADNK1: Adenosine kinase | Adenosine + ATP → ADP + AMP + H+ | cytosol | 2.7.1.74 | WP_014083091.1 or WP_014083561.1 or WP_014085383.1 | -
NTP3: Nucleoside-triphosphatase (GTP) | GTP + H2O → GDP + H+ + Phosphate | cytosol | 3.6.5.6 | WP_014085080.1 | -
NTPP2: Nucleoside triphosphate pyrophosphorylase (gtp) | GTP + H2O → GMP + H+ + Diphosphate | cytosol | 3.6.1.8 | WP_044032505.1 | -
GK1: Guanylate kinase (GMP:ATP) | ATP + GMP ⇌ ADP + GDP | cytosol | 2.7.4.8 | WP_014085405.1 | -
NTD9: 5'-nucleotidase (GMP) | GMP + H2O → Guanosine + Phosphate | cytosol | 3.1.3.5 | WP_014084378.1 or WP_014084379.1 or WP_014084723.1 | -
NTPP6: Nucleoside triphosphate pyrophosphorylase (atp) | ATP + H2O → AMP + H+ + Diphosphate | cytosol | 3.6.1.8 | WP_044032505.1 | -
PYK2: Pyruvate kinase(2) | H+ + Phosphoenolpyruvate + UDP → Pyruvate + UTP | cytosol | 2.7.1.40 | WP_014082860.1 | -
PYK3: Pyruvate kinase(3) | GDP + H+ + Phosphoenolpyruvate → GTP + Pyruvate | cytosol | 2.7.1.40 | WP_014082860.1 | -
RNDR1: Ribonucleoside-diphosphate reductase (ADP) | ADP + Reduced thioredoxin → DADP + H2O + Oxidized thioredoxin | cytosol | 1.17.4.1 | WP_014083502.1 or (WP_014083191.1 and WP_014083193.1) | -
DADK: Deoxyadenylate kinase | ATP + DAMP ⇌ ADP + DADP | cytosol | 2.7.4.3 | WP_014083561.1 or WP_014084222.1 | -
NDPK8: Nucleoside-diphosphate kinase (ATP:dADP) | ATP + DADP ⇌ ADP + DATP | cytosol | 2.7.4.6 | WP_014084668.1 | -
DATPHs: DATP amine hydrolysis (spontaneous) | DATP + H+ + H2O → DITP + Ammonium | cytosol | - | none (spontaneous) | -
NTPP10: Nucleoside triphosphate pyrophosphorylase (ditp) | DITP + H2O → DIMP + H+ + Diphosphate | cytosol | 3.6.1.66 | WP_044032491.1 or WP_044032505.1 | -
NTD12: 5'-nucleotidase (dIMP) | DIMP + H2O → Deoxyinosine + Phosphate | cytosol | - | - | -
NTPP5: Nucleoside triphosphate pyrophosphorylase (datp) | DATP + H2O → DAMP + H+ + Diphosphate | cytosol | 3.6.1.19 | WP_044032505.1 | -
NTD6: 5'-nucleotidase (dAMP) | DAMP + H2O → Deoxyadenosine + Phosphate | cytosol | 3.1.3.89 | WP_014084379.1 or WP_014084723.1 | -
RNDR2: Ribonucleoside-diphosphate reductase (GDP) | GDP + Reduced thioredoxin → DGDP + H2O + Oxidized thioredoxin | cytosol | 1.17.4.1 | WP_014083502.1 or (WP_014083191.1 and WP_014083193.1) | -
DGK1: Deoxyguanylate kinase (dGMP:ATP) | ATP + DGMP ⇌ ADP + DGDP | cytosol | 2.7.4.8 | WP_014085405.1 | -
NDPK5: Nucleoside-diphosphate kinase (ATP:dGDP) | ATP + DGDP ⇌ ADP + DGTP | cytosol | 2.7.4.6 | WP_014084668.1 | -
NTPP1: Nucleoside triphosphate pyrophosphorylase (dgtp) | DGTP + H2O → DGMP + H+ + Diphosphate | cytosol | 3.6.1.19 | WP_044032505.1 | -
NTD8: 5'-nucleotidase (dGMP) | DGMP + H2O → Deoxyguanosine + Phosphate | cytosol | 3.1.3.89 | WP_014084379.1 or WP_014084723.1 | -
NTPTP1: Nucleoside triphosphate tripolyhydrolase | DGTP + H2O → Deoxyguanosine + Inorganic triphosphate | cytosol | 3.1.5.1 | WP_014083111.1 | -
RNDR4: Ribonucleoside-diphosphate reductase (UDP) | Reduced thioredoxin + UDP → DUDP + H2O + Oxidized thioredoxin | cytosol | 1.17.4.1 | WP_014083502.1 or (WP_014083191.1 and WP_014083193.1) | -

Genes: WP_014083561.1, WP_014085405.1, WP_014083091.1, WP_014085383.1, WP_014082965.1, WP_014084787.1, WP_014083671.1, WP_014083346.1, WP_014082912.1, WP_014084343.1, WP_014085374.1, WP_014084222.1, WP_014082672.1, WP_014084340.1, WP_014084668.1, WP_014082815.1, WP_014084379.1, WP_014084723.1, WP_014084935.1, WP_014084378.1, WP_014085080.1, WP_044032505.1, WP_044032491.1, WP_014083111.1, WP_014084165.1, WP_014082860.1, WP_014083502.1, WP_014083191.1, WP_014083193.1, WP_014084730.1, WP_014082886.1, WP_014084616.1, WP_014084648.1